Peroxisome - Desulfoscipio gibsoniae
KEGG pathway dgi04146
Organism: Desulfoscipio gibsoniae (Prokaryotes > Bacteria > Clostridia > Desulfoscipio)
The steps and any description are KEGG's general ones. This genome's genes are matched to them by orthology.
Class: Cellular Processes > Transport and catabolism

Genes:
  Desgi_0464: acyl-CoA synthetase (AMP-forming)/AMP-acid ligase II [K01897; EC 6.2.1.3]
  Desgi_4112: acyl-CoA synthetase (AMP-forming)/AMP-acid ligase II [K01897; EC 6.2.1.3]
  Desgi_2636: acyl-CoA synthetase (AMP-forming)/AMP-acid ligase II [K01897; EC 6.2.1.3]
  Desgi_2637: acyl-CoA synthetase (AMP-forming)/AMP-acid ligase II [K01897; EC 6.2.1.3]
  Desgi_3691: acyl-CoA synthetase (AMP-forming)/AMP-acid ligase II [K01897; EC 6.2.1.3]
  Desgi_2710: acyl-CoA synthetase (AMP-forming)/AMP-acid ligase II [K01897; EC 6.2.1.3]
  Desgi_1141: acyl-CoA synthetase (AMP-forming)/AMP-acid ligase II [K01897; EC 6.2.1.3]
  Desgi_1607: Zn-finger containing NTP pyrophosphohydrolase [K03426; EC 3.6.1.22]
  Desgi_4665: isocitrate dehydrogenase, NADP-dependent [K00031; EC 1.1.1.42]
  Desgi_1784: isopropylmalate/homocitrate/citramalate synthase [K01640; EC 4.1.3.4]
  Desgi_2940: superoxide dismutase [K04564; EC 1.15.1.1]
